Heme O biosynthesis in Vreelandella subglaciescola

Class: Porphyrin-containing compound metabolism. Proteins placed by automatic annotation (unreviewed entries).

Sub-pathway: heme O from protoheme
Step 1 of 1: heme o synthase (EC 2.5.1.141). Genes: cyoE (SAMN05878437_0804, A0A1M7FCU9), cyoE (SAMN05878437_0846, A0A1M7FFL1)
  heme b + (2E,6E)-farnesyl diphosphate + H2O = Fe(II)-heme o + diphosphate [RHEA:28070]
